MapMan bin: Vesicle trafficking > post-Golgi trafficking > vesicle tethering > HOPS/CORVET tethering complexes > CORVET-specific component VPS3
Species: Malus domestica
Database: MapMan bin assignment (PLAZA 5.0)
Identifier: 22.3.4.9.7
Parent bin: Vesicle trafficking > post-Golgi trafficking > vesicle tethering > HOPS/CORVET tethering complexes

Genes assigned to this bin (2):
- MD05G1259300
- MD10G1238900
